FoF1-type ATP synthase in Dialister massiliensis Marseille-P5638

Genome GCF_900343095.1 (Negativicutes); 9 of 12 orthologous groups present.

- AtpA, FoF1-type ATP synthase, alpha subunit (COG0056; EC 7.1.2.2): DHT67_RS08665 (WP_022382455.1, 514 aa)
- AtpD, FoF1-type ATP synthase, beta subunit (COG0055; EC 7.1.2.2): DHT67_RS08675 (WP_108850622.1, 477 aa)
- AtpG, FoF1-type ATP synthase, gamma subunit (COG0224; EC 7.1.2.2): DHT67_RS08670 (WP_108850621.1, 293 aa)
- AtpH, FoF1-type ATP synthase, delta subunit (COG0712; EC 7.1.2.2): DHT67_RS08660 (WP_174182959.1, 181 aa)
- AtpC, FoF1-type ATP synthase, epsilon subunit (COG0355; EC 7.1.2.2): DHT67_RS08680 (WP_108850623.1, 139 aa)
- AtpB, FoF1-type ATP synthase, membrane subunit a (COG0356; EC 7.1.2.2): DHT67_RS08645 (WP_022382459.1, 220 aa)
- AtpF, FoF1-type ATP synthase, membrane subunit b or b' (COG0711; EC 7.1.2.2): DHT67_RS08655 (WP_108850619.1, 164 aa)
- AtpE, FoF1-type ATP synthase, membrane subunit c/Archaeal/vacuolar-type H+-ATPase, subunit K (COG0636; EC 7.1.2.2): DHT67_RS08650 (WP_022382458.1, 83 aa)
- AtpZ, FoF1-type ATP synthase AtpZ/Atp1/AtpQ subunit, putative Ca2+/Mg2+ transporter (COG5336; EC 7.1.2.2): DHT67_RS08635 (WP_108850618.1, 78 aa)
Not found in this genome: AtpI (COG3312), Atp1 (COG5756), AtpR (COG5757)
